Chorismate biosynthesis in Thalassovita mangrovi

Class: Metabolic intermediate biosynthesis. Proteins placed by automatic annotation (unreviewed entries).

Sub-pathway: chorismate from D-erythrose 4-phosphate and phosphoenolpyruvate
Step 1 of 7: 3-deoxy-7-phosphoheptulonate synthase (EC 2.5.1.54). Genes: GR167_18650 (A0A6L8LMU3)
  D-erythrose 4-phosphate + phosphoenolpyruvate + H2O = 7-phospho-2-dehydro-3-deoxy-D-arabino-heptonate + phosphate [RHEA:14717]
Step 2 of 7: 3-dehydroquinate synthase (EC 4.2.3.4). Genes: aroB (GR167_01745, A0A6L8LDA8)
  7-phospho-2-dehydro-3-deoxy-D-arabino-heptonate = 3-dehydroquinate + phosphate [RHEA:21968]
Step 3 of 7: 3-dehydroquinate dehydratase (EC 4.2.1.10). Genes: aroQ (GR167_17355, A0A6L8LM28)
  3-dehydroquinate = 3-dehydroshikimate + H2O [RHEA:21096]
Step 4 of 7: shikimate dehydrogenase (NADP(+)) (EC 1.1.1.25). Genes: aroE (GR167_08560, A0A6L8LH70)
  shikimate + NADP(+) = 3-dehydroshikimate + NADPH + H(+) [RHEA:17737]
Step 5 of 7: shikimate kinase (EC 2.7.1.71). Genes: aroK (GR167_01750, A0A6L8LJZ3)
  shikimate + ATP = 3-phosphoshikimate + ADP + H(+) [RHEA:13121]
Step 6 of 7: 3-phosphoshikimate 1-carboxyvinyltransferase (EC 2.5.1.19). Genes: aroA (GR167_17730, A0A6L8LUZ4)
  3-phosphoshikimate + phosphoenolpyruvate = 5-O-(1-carboxyvinyl)-3-phosphoshikimate + phosphate [RHEA:21256]
Step 7 of 7: chorismate synthase (EC 4.2.3.5). Genes: aroC (GR167_07885, A0A6L8LGH6)
  5-O-(1-carboxyvinyl)-3-phosphoshikimate = chorismate + phosphate [RHEA:21020]
